Vesicle trafficking > post-Golgi trafficking > vesicle tethering > RAB-GTPase membrane association > RAB-GDI displacement factor (GDF) activities > B-G-class Rab-GDF protein
Trifolium pratense, MapMan bin assignment (PLAZA 5.0)

Identifier: 22.3.4.4.3.2
Parent bin: Vesicle trafficking > post-Golgi trafficking > vesicle tethering > RAB-GTPase membrane association > RAB-GDI displacement factor (GDF) activities

Genes assigned to this bin (9):
- TPR.G12775
- TPR.G2874
- TPR.G30435
- TPR.G35491
- TPR.G35725
- TPR.G5253
- TPR.G5746
- TPR.G6517
- TPR.G7906
